AGORA2 Bacteroides uniformis ERR1022412: Vitamin B6 metabolism
Organism: Bacteroides uniformis ERR1022412
13 reactions and 9 genes.

1. Erythrose 4-phosphate dehydrogenase, EC 1.2.1.72
   D-Erythrose 4-phosphate + H2O + NAD+ <=> 4-Phospho-D-erythronate + 2 H+ + NADH  (cytosol)
   Genes: ERR1022412.contigs.RAST.CDS.3211 or ERR1022412.contigs.RAST.CDS.762

2. Erythronate 4-phosphate (4per) dehydrogenase, EC 1.1.1.290
   4-Phospho-D-erythronate + NAD+ <=> H+ + NADH + 2-Oxo-3-hydroxy-4-phosphobutanoate  (cytosol)
   Genes: ERR1022412.contigs.RAST.CDS.1210

3. O-Phospho-4-hydroxy-L-threonine:2-oxoglutarate aminotransferase, EC 2.6.1.52
   L-glutamate + 2-Oxo-3-hydroxy-4-phosphobutanoate <=> 2-Oxoglutarate + O-Phospho-4-hydroxy-L-threonine  (cytosol)
   Genes: ERR1022412.contigs.RAST.CDS.2235

4. 4-Hydroxy-L-threonine synthase, EC 4.2.3.1
   H2O + O-Phospho-4-hydroxy-L-threonine => 4-Hydroxy-L-threonine + phosphate  (cytosol)
   Genes: ERR1022412.contigs.RAST.CDS.3684

5. NAD-dependent threonine 4-phosphate dehydrogenase, EC 1.1.1.262
   NAD+ + O-Phospho-4-hydroxy-L-threonine <=> 2-Amino-3-oxo-4-phosphonooxybutyrate + H+ + NADH  (cytosol)
   Genes: ERR1022412.contigs.RAST.CDS.4029

6. pyridoxine 5-phosphate synthase, EC 2.6.99.2
   3-Amino-2-oxopropyl phosphate + 1-deoxy-D-xylulose 5-phosphate => 2 H2O + H+ + Pyridoxine 5-phosphate + phosphate  (cytosol)
   Genes: ERR1022412.contigs.RAST.CDS.267

7. Pyridoxine 5-Phosphate Oxidase, EC 1.4.3.5
   O2 + Pyridoxine 5-phosphate => Hydrogen peroxide + Pyridoxal 5-phosphate  (cytosol)
   Genes: ERR1022412.contigs.RAST.CDS.821

8. pyridoxine 5-phosphate oxidase (anaerboic, EC 1.4.3.5
   NAD+ + Pyridoxine 5-phosphate => H+ + NADH + Pyridoxal 5-phosphate  (cytosol)

9. Pyridoxine biosynthesis glutamine amidotransferase, EC 2.4.2.-
   Glyceraldehyde 3-phosphate + L-glutamine + D-ribulose 5-phosphate(2-) => L-glutamate + 3 H2O + H+ + phosphate + Pyridoxal 5-phosphate  (cytosol)

10. Pyridoxamine Kinase, EC 2.7.1.35
   ATP + Pyridoxamine => ADP + H+ + Pyridoxamine 5-phosphate  (cytosol)
   Genes: ERR1022412.contigs.RAST.CDS.3543

11. Pyridoxamine 5-Phosphate Oxidase, EC 1.4.3.5
   H2O + O2 + Pyridoxamine 5-phosphate => Hydrogen peroxide + Ammonium + Pyridoxal 5-phosphate  (cytosol)
   Genes: ERR1022412.contigs.RAST.CDS.821

12. Pyridoxal Kinase, EC 2.7.1.35
   ATP + Pyridoxal => ADP + H+ + Pyridoxal 5-phosphate  (cytosol)
   Genes: ERR1022412.contigs.RAST.CDS.3543

13. Pyridoxine Kinase, EC 2.7.1.35
   ATP + Pyridoxine => ADP + H+ + Pyridoxine 5-phosphate  (cytosol)
   Genes: ERR1022412.contigs.RAST.CDS.3543